Glycerolipid metabolism in Ciconia maguari

Class: Lipid metabolism. Proteins placed by automatic annotation (unreviewed entries).

Member: diacylglycerol kinase (ATP) (EC 2.7.1.107). Genes: Dgkd (CICMAG_R01523, A0A7L0B6R4), Dgkq (CICMAG_R09555, A0A7L0B8E5)
  a 1,2-diacyl-sn-glycerol + ATP = a 1,2-diacyl-sn-glycero-3-phosphate + ADP + H(+) [RHEA:10272]
  1,2-di-(9Z-octadecenoyl)-sn-glycerol + ATP = 1,2-di-(9Z-octadecenoyl)-sn-glycero-3-phosphate + ADP + H(+) [RHEA:40327]
Member: diacylglycerol kinase (ATP) (EC 2.7.1.107); acylglycerol kinase (EC 2.7.1.94); ceramide kinase (EC 2.7.1.138). Genes: Agk (CICMAG_R11950, A0A7L0AH95)
  a 1,2-diacyl-sn-glycerol + ATP = a 1,2-diacyl-sn-glycero-3-phosphate + ADP + H(+) [RHEA:10272]
  1,2-di-(9Z-octadecenoyl)-sn-glycerol + ATP = 1,2-di-(9Z-octadecenoyl)-sn-glycero-3-phosphate + ADP + H(+) [RHEA:40327]
  a 2-acylglycerol + ATP = a 2-acyl-sn-glycerol 3-phosphate + ADP + H(+) [RHEA:39847]
  1-hexadecanoyl-sn-glycerol + ATP = 1-hexadecanoyl-sn-glycero-3-phosphate + ADP + H(+) [RHEA:43308]
  N-(hexanoyl)sphing-4-enine + ATP = N-hexanoylsphing-4-enine 1-phosphate + ADP + H(+) [RHEA:43312]
  2-(5Z,8Z,11Z,14Z-eicosatetraenoyl)-glycerol + ATP = 2-(5Z,8Z,11Z,14Z-eicosatetraenoyl)-sn-glycero-3-phosphate + ADP + H(+) [RHEA:43316]
  a monoacylglycerol + ATP = a monoacyl-sn-glycero-3-phosphate + ADP + H(+) [RHEA:19293]
  an N-acylsphing-4-enine + ATP = an N-acylsphing-4-enine 1-phosphate + ADP + H(+) [RHEA:17929]
  a 1-acyl-sn-glycerol + ATP = a 1-acyl-sn-glycero-3-phosphate + ADP + H(+) [RHEA:33747]
  1-(5Z,8Z,11Z,14Z-eicosatetraenoyl)-sn-glycerol + ATP = 1-(5Z,8Z,11Z,14Z-eicosatetraenoyl)-sn-glycero-3-phosphate + ADP + H(+) [RHEA:43328]
  1-(9Z-octadecenoyl)-sn-glycerol + ATP = 1-(9Z-octadecenoyl)-sn-glycero-3-phosphate + ADP + H(+) [RHEA:41079]
Member: diacylglycerol kinase (ATP) (EC 2.7.1.107). Genes: Dgki (CICMAG_R11949, A0A7L0AH78)
  a 1,2-diacyl-sn-glycerol + ATP = a 1,2-diacyl-sn-glycero-3-phosphate + ADP + H(+) [RHEA:10272]
  1,2-di-(9Z-octadecenoyl)-sn-glycerol + ATP = 1,2-di-(9Z-octadecenoyl)-sn-glycero-3-phosphate + ADP + H(+) [RHEA:40327]
  1-octadecanoyl-2-(5Z,8Z,11Z,14Z-eicosatetraenoyl)-sn-glycerol + ATP = 1-octadecanoyl-2-(5Z,8Z,11Z,14Z-eicosatetraenoyl)-sn-glycero-3-phosphate + ADP + H(+) [RHEA:40323]
Member: diacylglycerol kinase (ATP) (EC 2.7.1.107). Genes: Dgkb_0 (CICMAG_R11782, A0A7L0AJS6)
  a 1,2-diacyl-sn-glycerol + ATP = a 1,2-diacyl-sn-glycero-3-phosphate + ADP + H(+) [RHEA:10272]
  1,2-di-(9Z-octadecenoyl)-sn-glycerol + ATP = 1,2-di-(9Z-octadecenoyl)-sn-glycero-3-phosphate + ADP + H(+) [RHEA:40327]
  1-octadecanoyl-2-(5Z,8Z,11Z,14Z-eicosatetraenoyl)-sn-glycerol + ATP = 1-octadecanoyl-2-(5Z,8Z,11Z,14Z-eicosatetraenoyl)-sn-glycero-3-phosphate + ADP + H(+) [RHEA:40323]
  1,2-didecanoyl-sn-glycerol + ATP = 1,2-didecanoyl-sn-glycero-3-phosphate + ADP + H(+) [RHEA:43428]
Member: diacylglycerol kinase (ATP) (EC 2.7.1.107); alkylglycerol kinase (EC 2.7.1.93). Genes: Dgkz (CICMAG_R00029, A0A7L0AUG9)
  a 1,2-diacyl-sn-glycerol + ATP = a 1,2-diacyl-sn-glycero-3-phosphate + ADP + H(+) [RHEA:10272]
  1,2-di-(9Z-octadecenoyl)-sn-glycerol + ATP = 1,2-di-(9Z-octadecenoyl)-sn-glycero-3-phosphate + ADP + H(+) [RHEA:40327]
  1-octadecanoyl-2-(5Z,8Z,11Z,14Z-eicosatetraenoyl)-sn-glycerol + ATP = 1-octadecanoyl-2-(5Z,8Z,11Z,14Z-eicosatetraenoyl)-sn-glycero-3-phosphate + ADP + H(+) [RHEA:40323]
  1,2-didecanoyl-sn-glycerol + ATP = 1,2-didecanoyl-sn-glycero-3-phosphate + ADP + H(+) [RHEA:43428]
  1-O-alkyl-2-acyl-sn-glycerol + ATP = 1-O-alkyl-2-acyl-sn-glycero-3-phosphate + ADP + H(+) [RHEA:44072]
  a 1-O-alkyl-sn-glycerol + ATP = a 1-O-alkyl-sn-glycero-3-phosphate + ADP + H(+) [RHEA:16937]
  1-O-hexadecyl-2-acetyl-sn-glycerol + ATP = 1-O-hexadecyl-2-acetyl-sn-glycero-3-phosphate + ADP + H(+) [RHEA:41676]
  1-O-hexadecyl-sn-glycerol + ATP = 1-O-hexadecyl-sn-glycero-3-phosphate + ADP + H(+) [RHEA:41672]
  1-O-hexadecyl-2-(5Z,8Z,11Z,14Z-eicosatetraenoyl)-sn-glycerol + ATP = 1-O-hexadecyl-2-(5Z,8Z,11Z,14Z-eicosatetraenoyl)-sn-glycero-3-phosphate + ADP + H(+) [RHEA:40403]
  1-hexadecanoyl-2-(9Z-octadecenoyl)-sn-glycerol + ATP = 1-hexadecanoyl-2-(9Z-octadecenoyl)-sn-glycero-3-phosphate + ADP + H(+) [RHEA:43416]
  1-O-hexadecyl-2-(9Z-octadecenoyl)-sn-glycerol + ATP = 1-O-hexadecyl-2-(9Z-octadecenoyl)-sn-glycero-3-phosphate + ADP + H(+) [RHEA:40407]
  1-hexadecanoyl-2-(5Z,8Z,11Z,14Z-eicosatetraenoyl)-sn-glycerol + ATP = 1-hexadecanoyl-2-(5Z,8Z,11Z,14Z-eicosatetraenoyl)-sn-glycero-3-phosphate + ADP + H(+) [RHEA:40335]
  1-eicosanoyl-2-(5Z,8Z,11Z,14Z)-eicosatetraenoyl-sn-glycerol + ATP = 1-eicosanoyl-2-(5Z,8Z,11Z,14Z)-eicosatetraenoyl-sn-glycero-3-phosphate + ADP + H(+) [RHEA:40331]
  1,2-di-(5Z,8Z,11Z,14Z)-eicosatetraenoyl-sn-glycerol + ATP = 1,2-di-(5Z,8Z,11Z,14Z)-eicosatetraenoyl-sn-glycero-3-phosphate + ADP + H(+) [RHEA:40351]
  1,2-ditetradecanoyl-sn-glycerol + ATP = 1,2-ditetradecanoyl-sn-glycero-3-phosphate + ADP + H(+) [RHEA:43444]
  1-octadecanoyl-2-(9Z-octadecenoyl)-sn-glycerol + ATP = 1-octadecanoyl-2-(9Z-octadecenoyl)-sn-glycero-3-phosphate + ADP + H(+) [RHEA:43424]
  1-(9Z-octadecenoyl)-2-hexadecanoyl-sn-glycerol + ATP = 1-(9Z)-octadecenoyl-2-hexadecanoyl-sn-glycero-3-phosphate + ADP + H(+) [RHEA:43420]
  1-octadecanoyl-2-(4Z,7Z,10Z,13Z,16Z,19Z-docosahexaenoyl)-sn-glycerol + ATP = 1-octadecanoyl-2-(4Z,7Z,10Z,13Z,16Z,19Z-docosahexaenoyl)-sn-glycero-3-phosphate + ADP + H(+) [RHEA:40359]
Member: diacylglycerol kinase (ATP) (EC 2.7.1.107). Genes: Dgkh (CICMAG_R00696, A0A7L0B9H8)
  1,2-di-(9Z-octadecenoyl)-sn-glycerol + ATP = 1,2-di-(9Z-octadecenoyl)-sn-glycero-3-phosphate + ADP + H(+) [RHEA:40327]
  a 1,2-diacyl-sn-glycerol + ATP = a 1,2-diacyl-sn-glycero-3-phosphate + ADP + H(+) [RHEA:10272]
Member: diacylglycerol kinase (ATP) (EC 2.7.1.107). Genes: Dgkb_1 (CICMAG_R09776, A0A7L0B9X0)
  1,2-di-(9Z-octadecenoyl)-sn-glycerol + ATP = 1,2-di-(9Z-octadecenoyl)-sn-glycero-3-phosphate + ADP + H(+) [RHEA:40327]
  a 1,2-diacyl-sn-glycerol + ATP = a 1,2-diacyl-sn-glycero-3-phosphate + ADP + H(+) [RHEA:10272]
  1-octadecanoyl-2-(5Z,8Z,11Z,14Z-eicosatetraenoyl)-sn-glycerol + ATP = 1-octadecanoyl-2-(5Z,8Z,11Z,14Z-eicosatetraenoyl)-sn-glycero-3-phosphate + ADP + H(+) [RHEA:40323]
  1,2-didecanoyl-sn-glycerol + ATP = 1,2-didecanoyl-sn-glycero-3-phosphate + ADP + H(+) [RHEA:43428]
Member: diacylglycerol kinase (ATP) (EC 2.7.1.107). Genes: Dgke (CICMAG_R04622, A0A7L0AFE6)
  1,2-di-(9Z-octadecenoyl)-sn-glycerol + ATP = 1,2-di-(9Z-octadecenoyl)-sn-glycero-3-phosphate + ADP + H(+) [RHEA:40327]
  a 1,2-diacyl-sn-glycerol + ATP = a 1,2-diacyl-sn-glycero-3-phosphate + ADP + H(+) [RHEA:10272]
  1-octadecanoyl-2-(9Z,12Z)-octadecadienoyl-sn-glycerol + ATP = 1-octadecanoyl-2-(9Z,12Z-octadecadienoyl)-sn-glycero-3-phosphate + ADP + H(+) [RHEA:40339]
  1-hexadecanoyl-2-(5Z,8Z,11Z,14Z-eicosatetraenoyl)-sn-glycerol + ATP = 1-hexadecanoyl-2-(5Z,8Z,11Z,14Z-eicosatetraenoyl)-sn-glycero-3-phosphate + ADP + H(+) [RHEA:40335]
  1-eicosanoyl-2-(5Z,8Z,11Z,14Z)-eicosatetraenoyl-sn-glycerol + ATP = 1-eicosanoyl-2-(5Z,8Z,11Z,14Z)-eicosatetraenoyl-sn-glycero-3-phosphate + ADP + H(+) [RHEA:40331]
  1,2-di-(5Z,8Z,11Z,14Z)-eicosatetraenoyl-sn-glycerol + ATP = 1,2-di-(5Z,8Z,11Z,14Z)-eicosatetraenoyl-sn-glycero-3-phosphate + ADP + H(+) [RHEA:40351]
  1,2-di-(9Z,12Z-octadecadienoyl)-sn-glycerol + ATP = 1,2-di-(9Z,12Z-octadecadienoyl)-sn-glycero-3-phosphate + ADP + H(+) [RHEA:40355]
